A KEGG organism pathway
Organism: Agromyces badenianii (Prokaryotes > Bacteria > Actinomycetota > Agromyces)
Projected from a reference pathway through KEGG orthologs, so not all of it need apply to this organism.
Only part of this genome's gene assignments is listed here.

Reactions:
4-Methylcatechol => 2-Hydroxy-5-methyl-cis,cis-muconic semialdehyde. 4-Methylcatechol + Oxygen <=> 2-Hydroxy-5-methyl-cis,cis-muconic semialdehyde (R05295, EC 1.13.11.2). Catalysed by catechol 2,3-dioxygenase: DCE93_13265.
2,3-Dihydroxytoluene => 2-Hydroxy-6-keto-2,4-heptadienoate. 2,3-Dihydroxytoluene + Oxygen <=> 2-Hydroxy-6-keto-2,4-heptadienoate (R04089, EC 1.13.11.2). Catalysed by catechol 2,3-dioxygenase: DCE93_13265.

The pathway described above: Xylene degradation - Agromyces badenianii
KEGG pathway agm00622
Class: Metabolism > Xenobiotics biodegradation and metabolism
